FoF1-type ATP synthase in Methyloprofundus sp.

Genome GCA_016592635.1 (Gammaproteobacteria); 9 of 12 orthologous groups present.

- AtpA, FoF1-type ATP synthase, alpha subunit (COG0056; EC 7.1.2.2): methR_P0056 (BCG62415.1, 513 aa)
  ATP + H2O + 4 H(+)(in) = ADP + phosphate + 5 H(+)(out)
- AtpD, FoF1-type ATP synthase, beta subunit (COG0055; EC 7.1.2.2): methR_P0058 (BCG62417.1, 458 aa)
  ATP + H2O + 4 H(+)(in) = ADP + phosphate + 5 H(+)(out)
- AtpG, FoF1-type ATP synthase, gamma subunit (COG0224; EC 7.1.2.2): methR_P0057 (BCG62416.1, 288 aa)
  ATP + H2O + 4 H(+)(in) = ADP + phosphate + 5 H(+)(out)
- AtpH, FoF1-type ATP synthase, delta subunit (COG0712; EC 7.1.2.2): methR_P0055 (BCG62414.1, 176 aa)
  ATP + H2O + 4 H(+)(in) = ADP + phosphate + 5 H(+)(out)
- AtpC, FoF1-type ATP synthase, epsilon subunit (COG0355; EC 7.1.2.2): methR_P0059 (BCG62418.1, 140 aa)
  ATP + H2O + 4 H(+)(in) = ADP + phosphate + 5 H(+)(out)
- AtpB, FoF1-type ATP synthase, membrane subunit a (COG0356; EC 7.1.2.2): methR_P0052 (BCG62411.1, 258 aa)
  ATP + H2O + 4 H(+)(in) = ADP + phosphate + 5 H(+)(out)
- AtpF, FoF1-type ATP synthase, membrane subunit b or b' (COG0711; EC 7.1.2.2): methR_P0054 (BCG62413.1, 159 aa)
  ATP + H2O + 4 H(+)(in) = ADP + phosphate + 5 H(+)(out)
- AtpE, FoF1-type ATP synthase, membrane subunit c/Archaeal/vacuolar-type H+-ATPase, subunit K (COG0636; EC 7.1.2.2): methR_P0053 (BCG62412.1, 94 aa)
  ATP + H2O + 4 H(+)(in) = ADP + phosphate + 5 H(+)(out)
- AtpI, FoF1-type ATP synthase accessory protein AtpI (COG3312; EC 7.1.2.2): methR_P0051 (BCG62410.1, 122 aa)
  ATP + H2O + 4 H(+)(in) = ADP + phosphate + 5 H(+)(out)
Not found in this genome: AtpZ (COG5336), Atp1 (COG5756), AtpR (COG5757)
